Glycosylphosphatidylinositol-anchor biosynthesis in Fusarium verticillioides 7600

Class: Glycolipid biosynthesis. Proteins placed by automatic annotation (unreviewed entries).

Other members. Genes: FVEG_00580 (W7LDH6), FVEG_14678 (W7LLV3), FVEG_00497 (W7LM44), FVEG_03854 (W7LRN5), FVEG_03933 (W7LTS8), FVEG_02240 (W7LVA8), FVEG_02994 (W7LZ48), FVEG_16072 (W7M7V0), FVEG_04184 (W7MBU5), FVEG_09185 (W7MFP4), FVEG_06898 (W7MFS5), FVEG_06951 (W7MG21), FVEG_07052 (W7MG98), FVEG_12757 (W7MSY1), FVEG_10283 (W7MU51), FVEG_17042 (W7N911)
